A KEGG organism pathway
Organism: Mycobacterium paraterrae (Prokaryotes > Bacteria > Actinomycetota > Mycobacterium)
Projected from a reference pathway through KEGG orthologs, so not all of it need apply to this organism.

[Reaction sequence 1]
1) D-Glyceraldehyde 3-phosphate + Pyruvate <=> 1-Deoxy-D-xylulose 5-phosphate. Pyruvate + D-Glyceraldehyde 3-phosphate <=> 1-Deoxy-D-xylulose 5-phosphate + CO2 (R05636, EC 2.2.1.7). Catalysed by 1-deoxy-D-xylulose-5-phosphate synthase: dxs (MKK62_15050).
2) 1-Deoxy-D-xylulose 5-phosphate => 2-C-Methyl-D-erythritol 4-phosphate. 2-C-Methyl-D-erythritol 4-phosphate + NADP+ <=> 1-Deoxy-D-xylulose 5-phosphate + NADPH + H+ (R05688, EC 1.1.1.267). Catalysed by 1-deoxy-D-xylulose-5-phosphate reductoisomerase: dxr (MKK62_15965).
3) 2-C-Methyl-D-erythritol 4-phosphate => 4-(Cytidine 5'-diphospho)-2-C-methyl-D-erythritol. 2-C-Methyl-D-erythritol 4-phosphate + CTP <=> 4-(Cytidine 5'-diphospho)-2-C-methyl-D-erythritol + Diphosphate (R05633, EC 2.7.7.60). Catalysed by 2-C-methyl-D-erythritol 4-phosphate cytidylyltransferase: ispD (MKK62_02310).
4) 4-(Cytidine 5'-diphospho)-2-C-methyl-D-erythritol => 2-Phospho-4-(cytidine 5'-diphospho)-2-C-methyl-D-erythritol. 4-(Cytidine 5'-diphospho)-2-C-methyl-D-erythritol + ATP <=> 2-Phospho-4-(cytidine 5'-diphospho)-2-C-methyl-D-erythritol + ADP (R05634, EC 2.7.1.148). Catalysed by 4-diphosphocytidyl-2-C-methyl-D-erythritol kinase: MKK62_05040.
5) 2-Phospho-4-(cytidine 5'-diphospho)-2-C-methyl-D-erythritol => 2-C-Methyl-D-erythritol 2,4-cyclodiphosphate. 2-Phospho-4-(cytidine 5'-diphospho)-2-C-methyl-D-erythritol <=> 2-C-Methyl-D-erythritol 2,4-cyclodiphosphate + CMP (R05637, EC 4.6.1.12). Catalysed by 2-C-methyl-D-erythritol 2,4-cyclodiphosphate synthase: ispF (MKK62_02315).
6) 2-C-Methyl-D-erythritol 2,4-cyclodiphosphate => 1-Hydroxy-2-methyl-2-butenyl 4-diphosphate. 2-C-Methyl-D-erythritol 2,4-cyclodiphosphate + 2 Reduced ferredoxin <=> 1-Hydroxy-2-methyl-2-butenyl 4-diphosphate + H2O + 2 Oxidized ferredoxin (R08689, EC 1.17.7.1). Catalysed by (E)-4-hydroxy-3-methylbut-2-enyl-diphosphate synthase: ispG (MKK62_15955). Alternatively: 1-Hydroxy-2-methyl-2-butenyl 4-diphosphate + H2O + Oxidized flavodoxin <=> 2-C-Methyl-D-erythritol 2,4-cyclodiphosphate + Reduced flavodoxin (R10859, EC 1.17.7.3). Catalysed by (E)-4-hydroxy-3-methylbut-2-enyl-diphosphate synthase: ispG.
7) 1-Hydroxy-2-methyl-2-butenyl 4-diphosphate => Isopentenyl diphosphate. 1-Hydroxy-2-methyl-2-butenyl 4-diphosphate + 2 Reduced ferredoxin + 2 H+ <=> Isopentenyl diphosphate + 2 Oxidized ferredoxin + H2O (R05884, EC 1.17.7.4). Catalysed by 4-hydroxy-3-methylbut-2-en-1-yl diphosphate reductase: MKK62_05755.
8) Isopentenyl diphosphate <=> Dimethylallyl diphosphate (R01123, EC 5.3.3.2). Catalysed by isopentenyl-diphosphate Delta-isomerase: fni (MKK62_16845).

[Reaction sequence 2]
1) Dimethylallyl diphosphate + Isopentenyl diphosphate => Geranyl diphosphate. Dimethylallyl diphosphate + Isopentenyl diphosphate <=> Diphosphate + Geranyl diphosphate (R01658, EC 2.5.1.1). Catalysed by geranylgeranyl diphosphate synthase, type I: MKK62_10560, MKK62_16780; geranylgeranyl diphosphate synthase, type II: MKK62_15455.
2) Geranyl diphosphate + Isopentenyl diphosphate => trans,trans-Farnesyl diphosphate. Geranyl diphosphate + Isopentenyl diphosphate <=> Diphosphate + trans,trans-Farnesyl diphosphate (R02003, EC 2.5.1.10). Catalysed by geranylgeranyl diphosphate synthase, type I: MKK62_10560, MKK62_16780; geranylgeranyl diphosphate synthase, type II: MKK62_15455.
3) trans,trans-Farnesyl diphosphate + Isopentenyl diphosphate => Geranylgeranyl diphosphate. trans,trans-Farnesyl diphosphate + Isopentenyl diphosphate <=> Diphosphate + Geranylgeranyl diphosphate (R02061, EC 2.5.1.29). Catalysed by geranylgeranyl diphosphate synthase, type I: MKK62_10560, MKK62_16780; geranylgeranyl diphosphate synthase, type II: MKK62_15455.

[Further reactions]
- Acetyl-CoA <=> Acetoacetyl-CoA. 2 Acetyl-CoA <=> CoA + Acetoacetyl-CoA (R00238, EC 2.3.1.9). Catalysed by acetyl-CoA C-acetyltransferase: MKK62_01565, MKK62_02665, MKK62_03080, MKK62_04090, MKK62_04350, MKK62_04620, MKK62_05565, MKK62_07395, MKK62_07575, MKK62_12365, MKK62_22965.
- trans-Anhydromevalonate 5-phosphate => Isopentenyl phosphate. trans-Anhydromevalonate 5-phosphate <=> Isopentenyl phosphate + CO2 (R12895, EC 4.1.1.126). Catalysed by flavin prenyltransferase: MKK62_26055.
- Geranyl diphosphate + Isopentenyl diphosphate => 2-cis,6-trans-Farnesyl diphosphate. Geranyl diphosphate + Isopentenyl diphosphate <=> 2-cis,6-trans-Farnesyl diphosphate + Diphosphate (R08528, EC 2.5.1.68). Catalysed by short-chain Z-isoprenyl diphosphate synthase: MKK62_05640.
- 2-cis,6-trans-Farnesyl diphosphate => trans,octacis-Decaprenyl diphosphate. 2-cis,6-trans-Farnesyl diphosphate + 7 Isopentenyl diphosphate <=> trans,octacis-Decaprenyl diphosphate + 7 Diphosphate (R09244, EC 2.5.1.86). Catalysed by trans,polycis-decaprenyl diphosphate synthase: MKK62_09020.
- 1-Hydroxy-2-methyl-2-butenyl 4-diphosphate => Dimethylallyl diphosphate. Dimethylallyl diphosphate + 2 Oxidized ferredoxin + H2O <=> 1-Hydroxy-2-methyl-2-butenyl 4-diphosphate + 2 Reduced ferredoxin + 2 H+ (R08210, EC 1.17.7.4). Catalysed by 4-hydroxy-3-methylbut-2-en-1-yl diphosphate reductase: MKK62_05755.

[Compounds on the reference map, across all species]
Pyruvate; Acetyl-CoA; D-Glyceraldehyde 3-phosphate; Isopentenyl diphosphate; Dimethylallyl diphosphate; Acetoacetyl-CoA; Geranyl diphosphate; Geranylgeranyl diphosphate; (S)-3-Hydroxy-3-methylglutaryl-CoA; (R)-Mevalonate; trans,trans-Farnesyl diphosphate; (R)-5-Phosphomevalonate; (2E,6E)-Farnesol; (R)-5-Diphosphomevalonate; all-trans-Hexaprenyl diphosphate; cis-1,4-Polyisoprene; 2-trans,6-trans-Farnesal; all-trans-Nonaprenyl diphosphate; all-trans-Octaprenyl diphosphate; all-trans-Heptaprenyl diphosphate; Protein C-terminal S-farnesyl-L-cysteine; di-trans,poly-cis-Undecaprenyl diphosphate; Protein C-terminal S-farnesyl-L-cysteine methyl ester; Phytyl diphosphate; ditrans,polycis-Polyprenyl diphosphate; Polyprenol; 2-C-Methyl-D-erythritol 4-phosphate; 4-(Cytidine 5'-diphospho)-2-C-methyl-D-erythritol; 2-Phospho-4-(cytidine 5'-diphospho)-2-C-methyl-D-erythritol; 1-Deoxy-D-xylulose 5-phosphate; 2-C-Methyl-D-erythritol 2,4-cyclodiphosphate; 1-Hydroxy-2-methyl-2-butenyl 4-diphosphate; Isoprene; 2-cis,6-trans-Farnesyl diphosphate; all-trans-Decaprenyl diphosphate; trans,octacis-Decaprenyl diphosphate; Farnesylcysteine; 2-cis,6-cis-Farnesyl diphosphate; tritrans,heptacis-Undecaprenyl diphosphate; trans,polycis-Polyprenyl diphosphate; S-Farnesyl protein; trans,trans-Farnesyl phosphate; Isopentenyl phosphate; (R)-Mevalonate 3-phosphate; (R)-Mevalonate 3,5-bisphosphate; trans-Anhydromevalonate 5-phosphate

This pathway is Terpenoid backbone biosynthesis - Mycobacterium paraterrae.
KEGG pathway mpaa00900
Class: Metabolism > Metabolism of terpenoids and polyketides

Terpenoids, also known as isoprenoids, are a large class of natural products consisting of isoprene (C5) units. There are two biosynthetic pathways, the mevalonate pathway and the non-mevalonate pathway or the MEP/DOXP pathway, for the terpenoid building blocks: isopentenyl diphosphate (IPP) and dimethylallyl diphosphate (DMAPP). The action of prenyltransferases then generates higher-order building blocks: geranyl diphosphate (GPP), farsenyl diphosphate (FPP), and geranylgeranyl diphosphate (GGPP), which are the precursors of monoterpenoids (C10), sesquiterpenoids (C15), and diterpenoids (C20), respectively. Condensation of these building blocks gives rise to the precursors of sterols (C30) and carotenoids (C40). The MEP/DOXP pathway is absent in higher animals and fungi, but in green plants the MEP/DOXP and mevalonate pathways co-exist in separate cellular compartments. The MEP/DOXP pathway, operating in the plastids, is responsible for the formation of essential oil monoterpenes and linalyl acetate, some sesquiterpenes, diterpenes, and carotenoids and phytol. The mevalonate pathway, operating in the cytosol, gives rise to triterpenes, sterols, and most sesquiterpenes.

[Modules complete in this genome]
- C10-C20 isoprenoid biosynthesis, bacteria (M00364)
- C10-C20 isoprenoid biosynthesis, archaea (M00365)
- C5 isoprenoid biosynthesis, non-mevalonate pathway (M00096)

[Related pathways]
- Glycolysis / Gluconeogenesis; Steroid biosynthesis; Ubiquinone and other terpenoid-quinone biosynthesis; Cysteine and methionine metabolism; Carotenoid biosynthesis
